Pathway: Th17 cell differentiation - Lipotes vexillifer (Yangtze River dolphin)
KEGG pathway lve04659
Organism: Lipotes vexillifer (Yangtze River dolphin) (Eukaryotes > Animals > Mammals > Artiodactyla)
Derived from the reference map by orthology, which does not show that the pathway is active here.
Class: Organismal Systems > Immune system

[Interactions and regulation (reference wiring, genes placed by orthology)]
- IL1B activates IL1R1/IL1RAP.
- IL1R1/IL1RAP indirectly activates MAPK12 group (MAPK12, MAPK14, MAPK13, MAPK11) and MTOR.
- MTOR indirectly induces expression of IRF4/103089569 [IRF4], RORC and RORA.
- MAPK12 group indirectly induces expression of IRF4/103089569 [IRF4], RORC and RORA.
- TGFB1 activates TGFBR1/TGFBR2.
- TGFBR1/TGFBR2 activates SMAD2/SMAD3/SMAD4.
- SMAD2/SMAD3/SMAD4 induces expression of RORC, RORA and IL23R/IL12RB1.
- IL21 activates the complex of JAK1/JAK3 + IL21R/IL2RG.
- IL6 activates the complex of JAK1/JAK2 + IL6R/IL6ST.
- IL23A activates the complex of JAK2 + TYK2 + IL23R/IL12RB1.
- IL21R/IL2RG activates STAT3.
- STAT3 induces expression of RORC, RORA, HIF1A, IL23R/IL12RB1, IL17A/103083892 [IL17A], IL17F, IL21 and IL22.
- IL6R/IL6ST activates STAT3.
- IL23R/IL12RB1 activates STAT3.
- CD4 binds LCK.
- LCK activates ZAP70.
- ZAP70 activates LAT.
- LAT activates PLCG1.
- LAT indirectly activates MAPK1/MAPK3, MAPK12 group and MAPK10/MAPK8/MAPK9.
- PLCG1 activates D-myo-Inositol 1,4,5-trisphosphate and Diacylglycerol.
- Diacylglycerol activates PRKCQ.
- MAPK12 group activates JUN by phosphorylation.
- MAPK1/MAPK3 activates FOS/103072956 [FOS] by phosphorylation.
- MAPK10/MAPK8/MAPK9 activates JUN by phosphorylation.
- Calcium cation activates PPP3CC group (PPP3CC, PPP3CB, PPP3CA, PPP3R1, PPP3R2).
- PPP3CC group activates NFATC2/NFATC1 by dephosphorylation.
- NFATC2/NFATC1 induces expression of IL17A/103083892 [IL17A], IL17F, IL21 and IL22.
- The complex of HSP90AB1/HSP90AA1 + AHR indirectly activates IL17A/103083892 [IL17A], IL17F, IL21 and IL22.
- The complex of RORC + RORA induces expression of IL17A/103083892 [IL17A], IL17F, IL21 and IL22.
- The complex of CD3E + CD3G + CD3D + CD247 binds ZAP70.
- CHUK/IKBKB/IKBKG phosphorylates NFKBIB/NFKBIA/NFKBIE.
- IL4 activates the complex of JAK1/JAK3 + IL4R/IL2RG.
- IL4R/IL2RG activates STAT6.
- STAT6 induces expression of GATA3.
- GATA3 represses expression of RORC.
- IL27/EBI3 activates the complex of IL27RA + JAK1/JAK2 + TYK2.
- IFNG activates the complex of JAK1/JAK2 + IFNGR1/IFNGR2.
- IL27RA activates STAT1.
- STAT1 induces expression of TBX21.
- IFNGR1/IFNGR2 activates STAT1.
- TBX21 inhibits RUNX1.
- RUNX1 induces expression of RORC.
- SMAD2/SMAD3/SMAD4 induces expression of FOXP3.
- IL2 activates the complex of JAK1/JAK3 + IL2RA/IL2RB/IL2RG.
- Retinoate indirectly activates the complex of RARA + RXRA/RXRB/RXRG.
- The complex of RARA + RXRA/RXRB/RXRG induces expression of FOXP3.
- IL2RA/IL2RB/IL2RG activates STAT5A/STAT5B.
- STAT5A/STAT5B induces expression of FOXP3.
- FOXP3 binds RUNX1.
- FOXP3 inhibits RORC.
- RORC induces expression of IL17A/103083892 [IL17A], IL17F, IL21 and IL22.

[Genes]
- PLCG1 (103068930): 1-phosphatidylinositol 4,5-bisphosphate phosphodiesterase gamma-1 isoform X1 [K01116; EC 3.1.4.11]
- NFKB1 (103068644): nuclear factor NF-kappa-B p105 subunit isoform X1 [K02580]
- NFKBIB (103075864): NF-kappa-B inhibitor beta [K02581]
- HSP90AB1 (103068450): heat shock protein HSP 90-beta isoform X1 [K04079]
- HSP90AA1 (103087641): heat shock protein HSP 90-alpha [K04079]
- PPP3CC (103070526): serine/threonine-protein phosphatase 2B catalytic subunit gamma isoform isoform X1 [K04348; EC 3.1.3.16]
- PPP3CB (103088182): serine/threonine-protein phosphatase 2B catalytic subunit beta isoform isoform X1 [K04348; EC 3.1.3.16]
- PPP3CA (103090427): serine/threonine-protein phosphatase 2B catalytic subunit alpha isoform isoform X1 [K04348; EC 3.1.3.16]
- MAPK1 (103070260): mitogen-activated protein kinase 1 isoform X1 [K04371; EC 2.7.11.24]
- MAPK3 (103075543): mitogen-activated protein kinase 3 [K04371; EC 2.7.11.24]
- 103072956: uncharacterized protein LOC103072956 [K04379]
- FOS (103084433): proto-oncogene c-Fos isoform X1 [K04379]
- IL1R1 (103084028): interleukin 1 receptor type I [K04386]
- TGFBR2 (103077265): TGF-beta receptor type-2 isoform X1 [K04388; EC 2.7.11.30]
- MAPK10 (103078792): mitogen-activated protein kinase 10 isoform X1 [K04440; EC 2.7.11.24]
- MAPK8 (103084630): mitogen-activated protein kinase 8 isoform X1 [K04440; EC 2.7.11.24]
- MAPK9 (103087676): mitogen-activated protein kinase 9 isoform X1 [K04440; EC 2.7.11.24]
- MAPK12 (103077530): mitogen-activated protein kinase 12 [K04441; EC 2.7.11.24]
- MAPK14 (103078049): mitogen-activated protein kinase 14 isoform X1 [K04441; EC 2.7.11.24]
- MAPK13 (103078710): mitogen-activated protein kinase 13 [K04441; EC 2.7.11.24]
- MAPK11 (103083209): mitogen-activated protein kinase 11 [K04441; EC 2.7.11.24]
- NFATC1 (103081110): nuclear factor of activated T-cells, cytoplasmic 1 [K04446]
- JAK2 (103076804): tyrosine-protein kinase JAK2 [K04447; EC 2.7.10.2]
- JUN (103071861): transcription factor AP-1 [K04448]
- CHUK (103085220): inhibitor of nuclear factor kappa-B kinase subunit alpha [K04467; EC 2.7.11.10]
- SMAD2 (103069124): mothers against decapentaplegic homolog 2 isoform X1 [K04500]
- SMAD4 (103084261): mothers against decapentaplegic homolog 4 [K04501]
- IL1B (103090784): interleukin-1 beta [K04519]
- TGFBR1 (103071954): LOW QUALITY PROTEIN: TGF-beta receptor type-1 [K04674; EC 2.7.11.30]
- IFNG (103085542): interferon gamma [K04687]
- STAT3 (103086495): signal transducer and activator of transcription 3 [K04692]
- IL1RAP (103085088): interleukin-1 receptor accessory protein isoform X1 [K04723]
- NFKBIA (103069029): NF-kappa-B inhibitor alpha [K04734]
- RELA (103087304): transcription factor p65 isoform X1 [K04735]
- IL6R (103078095): interleukin-6 receptor subunit alpha [K05055]
- IL6ST (103075698): interleukin-6 receptor subunit beta isoform X1 [K05060]
- IL12RB1 (103081698): interleukin-12 receptor subunit beta-1 [K05063]
- IL23R (103079131): interleukin-23 receptor [K05065]
- IL2RA (103090256): interleukin-2 receptor subunit alpha [K05068]
- IL2RB (103071005): interleukin-2 receptor subunit beta [K05069]
- IL2RG (103087530): cytokine receptor common subunit gamma [K05070]
- IL4R (103085500): interleukin-4 receptor subunit alpha isoform X1 [K05071]
- IL21R (103085231): interleukin-21 receptor [K05075]
- IFNGR1 (103082113): LOW QUALITY PROTEIN: interferon gamma receptor 1 [K05132]
- IFNGR2 (103081741): LOW QUALITY PROTEIN: interferon gamma receptor 2 [K05133]
- IL6 (103081545): LOW QUALITY PROTEIN: interleukin-6 [K05405]
- IL23A (103081458): interleukin-23 subunit alpha [K05426]
- IL2 (103071508): interleukin-2 [K05429]
- IL4 (103069012): interleukin-4 [K05430]
- IL21 (103084127): interleukin-21-like [K05434]
- IL22 (103088312): interleukin-22 [K05445]
- IL17A (103083295): interleukin-17A [K05489]
- 103083892: interleukin-17A-like [K05489]
- IL17F (103083565): interleukin-17F [K05494]
- LCK (103069516): tyrosine-protein kinase Lck isoform X1 [K05856; EC 2.7.10.2]
- NFKBIE (103069944): NF-kappa-B inhibitor epsilon [K05872]
- PPP3R1 (103068473): calcineurin subunit B type 1 [K06268]
- PPP3R2 (103078845): LOW QUALITY PROTEIN: calcineurin subunit B type 2 [K06268]
- CD3D (103069825): T-cell surface glycoprotein CD3 delta chain isoform X1 [K06450]
- CD3E (103070290): T-cell surface glycoprotein CD3 epsilon chain [K06451]
- CD3G (103069546): T-cell surface glycoprotein CD3 gamma chain [K06452]
- CD247 (103076558): T-cell surface glycoprotein CD3 zeta chain [K06453]
- CD4 (103090277): T-cell surface glycoprotein CD4 [K06454]
- 103083691: MHC class II antigen [K06752]
- 103085172: MHC class II antigen [K06752]
- 103085441: MHC class II antigen [K06752]
- 103086000: MHC class II antigen [K06752]
- 103086796: MHC class II antigen [K06752]
- 103087297: MHC class II antigen [K06752]
- 103087452: MHC class II antigen [K06752]
- 103087567: MHC class II antigen [K06752]
- MTOR (103083889): serine/threonine-protein kinase mTOR [K07203; EC 2.7.11.1]
- IKBKB (103088633): inhibitor of nuclear factor kappa-B kinase subunit beta [K07209; EC 2.7.11.10]
- IKBKG (103074882): NF-kappa-B essential modulator isoform X1 [K07210]
- ZAP70 (103074297): tyrosine-protein kinase ZAP-70 [K07360; EC 2.7.10.2]
- LAT (103084123): linker for activation of T-cells family member 1 [K07362]
- HIF1A (103073387): hypoxia-inducible factor 1-alpha isoform X1 [K08268]
- RUNX1 (103074813): runt-related transcription factor 1 isoform X1 [K08367]
- RXRA (103083851): retinoic acid receptor RXR-alpha isoform X1 [K08524]
- RXRB (103087387): retinoic acid receptor RXR-beta isoform X1 [K08525]
- RXRG (103081591): retinoic acid receptor RXR-gamma [K08526]
- RARA (103082251): retinoic acid receptor alpha isoform X1 [K08527]
- RORA (103089178): LOW QUALITY PROTEIN: nuclear receptor ROR-alpha [K08532]
- RORC (103091221): nuclear receptor ROR-gamma isoform X1 [K08534]
- AHR (103071592): LOW QUALITY PROTEIN: aryl hydrocarbon receptor [K09093]
- IRF4 (103070510): LOW QUALITY PROTEIN: interferon regulatory factor 4 [K09445]
- 103089569: interferon regulatory factor 4-like [K09445]
- FOXP3 (103083465): forkhead box protein P3 isoform X1 [K10163]
- TBX21 (103088493): T-box transcription factor TBX21 [K10166]
- JAK1 (103072682): tyrosine-protein kinase JAK1 [K11217; EC 2.7.10.2]
- JAK3 (103081519): tyrosine-protein kinase JAK3 [K11218; EC 2.7.10.2]
- TYK2 (103081332): non-receptor tyrosine-protein kinase TYK2 [K11219; EC 2.7.10.2]
- STAT1 (103069117): LOW QUALITY PROTEIN: signal transducer and activator of transcription 1-like [K11220]
- STAT5A (103082535): signal transducer and activator of transcription 5A isoform X1 [K11223]
- STAT5B (103082258): LOW QUALITY PROTEIN: signal transducer and activator of transcription 5B [K11224]
- STAT6 (103073908): signal transducer and activator of transcription 6 [K11225]
- TGFB1 (103075846): transforming growth factor beta-1 isoform X1 [K13375]
- NFATC2 (103083433): nuclear factor of activated T-cells, cytoplasmic 2 isoform X1 [K17332]
- GATA3 (103086491): trans-acting T-cell-specific transcription factor GATA-3 isoform X1 [K17895]
- PRKCQ (103088766): protein kinase C theta type isoform X1 [K18052; EC 2.7.11.13]
- IL27RA (103076153): interleukin-27 receptor subunit alpha [K19598]
- IL27 (103077625): interleukin-27 subunit alpha [K22629]
- SMAD3 (103085090): mothers against decapentaplegic homolog 3 [K23605]
- EBI3 (103068545): interleukin-27 subunit beta [K24476]
